Gut microbiome atlas model msp_0617: Porphyrin and chlorophyll metabolism
Organism: unclassified Sutterellaceae (metagenomic species pangenome msp_0617)
15 reactions.
The model file names no subsystems; reactions are grouped by the subsystem or pathway that their identifiers have in BiGG, VMH, KEGG or MetaCyc, so a group may be only a fragment of its pathway.

1. 5-Aminolevulinate hydro-lyase(adding 5-aminolevulinate and, EC 4.2.1.24
   2 5-Aminolevulinate => 2 H2O + H+ + Porphobilinogen  (cytosol)

2. Porphobilinogen ammonia-lyase (polymerizing), EC 2.5.1.61, 4.3.1.8
   H2O + 4 Porphobilinogen => 4 NH3 + Hydroxymethylbilane  (cytosol)

3. Hydroxymethylbilane hydro-lyase(cyclizing), EC 4.2.1.75
   Hydroxymethylbilane <=> H2O + UroporphyrinogenIII  (cytosol)

4. S-Adenosyl-L-methionine:uroporphyrin-III C-methyltransferase, EC 2.1.1.107
   2 S-Adenosyl-L-methionine + UroporphyrinogenIII <=> 2 S-Adenosyl-homocysteine + 2 H+ + Precorrin 2  (cytosol)

5. Uroporphyrinogen-III carboxy-lyase, EC 4.1.1.37
   4 H+ + UroporphyrinogenIII <=> 4 CO2 + CoproporphyrinogenIII  (cytosol)

6. coproporphyrinogen-III:S-adenosyl-L-methionine, EC 1.3.99.22
   2 S-Adenosyl-L-methionine + CoproporphyrinogenIII <=> 2 CO2 + 2 L-Methionine + ProtoporphyrinogenIX + 2 5'-Deoxyadenosine  (cytosol)

7. Protoporphyrin ferro-lyase, EC 4.99.1.1
   Protoporphyrin + Fe2+ => Heme + 2 H+  (cytosol)

8. (S)-4-Amino-5-oxopentanoate 4,5-aminomutase, EC 5.4.3.8
   5-Aminolevulinate <=> L-Glutamate1-semialdehyde  (cytosol)

9. L-glutamate-semialdehyde: NADP+, EC 1.2.1.70
   NADPH + H+ + L-Glutamyl-tRNA-Glu <=> NADP + L-Glutamate1-semialdehyde + tRNA-Glu  (cytosol)

10. L-Glutamate:tRNA(Glu) ligase (AMP-forming), EC 6.1.1.17, 6.1.1.24
   ATP + L-Glutamate + H+ + tRNA-Glu => PPi + AMP + L-Glutamyl-tRNA-Glu  (cytosol)

11. Nicotinate-nucleotide:dimethylbenzimidazole, EC 2.4.2.21
   Nicotinate ribonucleotide + Dimethylbenzimidazole <=> H+ + Niacin + alpha-Ribazole 5'-phosphate  (cytosol)

12. Uroporphyrinogen I carboxy-lyase, EC 4.1.1.37
   4 H+ + UroporphyrinogenI <=> 4 CO2 + CoproporphyrinogenI  (cytosol)

13. L-threonine-O-3-phosphate carboxy-lyase, EC 4.1.1.81
   H+ + L-Threonine phosphate => CO2 + (R)-1-Aminopropan-2-yl phosphate  (cytosol)

14. rxn06887, EC 6.3.5.9
   2 H2O + 2 ATP + 2 L-Glutamine + Hydrogenobyrinate <=> 2 ADP + 2 Phosphate + 2 L-Glutamate + 2 H+ + Hydrogenobyrinate diamide  (cytosol)

15. rxn06979, EC 6.3.1.-
   2 H2O + 2 ATP + 2 L-Glutamine + Cobyrinate <=> 2 ADP + 2 Phosphate + 2 L-Glutamate + 2 H+ + Cob(II)yrinate diamide  (cytosol)